MapMan bin: Cell cycle organisation > DNA replication > telomere replication > telomere integrity maintenance complex > component STN1
Species: Arabidopsis thaliana
Database: MapMan bin assignment (PLAZA 5.0)
Identifier: 13.2.5.2.1
Parent bin: Cell cycle organisation > DNA replication > telomere replication > telomere integrity maintenance complex

Genes assigned to this bin (1):
- STN1 (Nucleic acid-binding, OB-fold-like protein)
